One subsystem of EMBL GEMs Gordonia effusa NBRC 100432, a genome-scale metabolic model of Gordonia effusa NBRC 100432: 3 reactions and 3 genes.
The model file names no subsystems; reactions are grouped by the subsystem or pathway that their identifiers have in BiGG, VMH, KEGG or MetaCyc, so a group may be only a fragment of its pathway.

- L-Homoserine + NAD+ <=> L-Aspartate 4-semialdehyde + H+ + NADH in the cytosol. HSDx (EC 1.1.1.3), encoded by WP_007316253.1.
- L-Allo-threonine => Acetaldehyde + Glycine in the cytosol. L-allo-Threonine Aldolase (EC 4.1.2.5), encoded by WP_007316236.1 or WP_007319635.1.
- L-Threonine => Acetaldehyde + Glycine in the cytosol. Threonine aldolase (EC 4.1.2.5), encoded by WP_007316236.1 or WP_007319635.1.

Genes: WP_007316253.1, WP_007316236.1, WP_007319635.1

Subsystem: Glycine, serine, alanine, and threonine metabolism